Pathway: O-Antigen nucleotide sugar biosynthesis - Staphylococcus gallinarum
KEGG pathway sgai00541
Organism: Staphylococcus gallinarum (Prokaryotes > Bacteria > Bacilli > Staphylococcus)
Derived from the reference map by orthology, which does not show that the pathway is active here.
Only part of this genome's gene assignments is listed here.
Class: Metabolism > Glycan biosynthesis and metabolism

## Reactions
- UDP-N-acetyl-alpha-D-glucosamine <=> UDP-N-acetyl-D-mannosamine (R00420, EC 5.1.3.14). Catalysed by UDP-N-acetylglucosamine 2-epimerase (non-hydrolysing): wecB (K3U27_13045).
- D-Glucose 1-phosphate <=> UDP-glucose. UTP + D-Glucose 1-phosphate <=> Diphosphate + UDP-glucose (R00289, EC 2.7.7.9). Catalysed by UTP--glucose-1-phosphate uridylyltransferase: galU (K3U27_07635).
- N-Acetyl-alpha-D-glucosamine 1-phosphate => UDP-N-acetyl-alpha-D-glucosamine. UTP + N-Acetyl-alpha-D-glucosamine 1-phosphate <=> Diphosphate + UDP-N-acetyl-alpha-D-glucosamine (R00416, EC 2.7.7.23). Catalysed by bifunctional UDP-N-acetylglucosamine pyrophosphorylase / glucosamine-1-phosphate N-acetyltransferase: glmU (K3U27_13485).
